One subsystem of EMBL GEMs Pseudaminobacter salicylatoxidans KCT001, a genome-scale metabolic model of Pseudaminobacter salicylatoxidans KCT001: 3 reactions and 4 genes.
The model file names no subsystems; reactions are grouped by the subsystem or pathway that their identifiers have in BiGG, VMH, KEGG or MetaCyc, so a group may be only a fragment of its pathway.

- Choline + Nicotinamide adenine dinucleotide -> Betaine aldehyde + H+ + Nicotinamide adenine dinucleotide - reduced in the cytosol. Choline dehydrogenase (EC 1.1.1.1), encoded by WP_019171060.1 or WP_019172127.1.
- D-Alanine + H2O + O2 -> Hydrogen peroxide + Ammonium + Pyruvate in the cytosol. D amino acid oxidase (EC 1.4.3.3), encoded by WP_019170813.1.
- L-Alanine + Reduced glutathione -> Cys-Gly + 5 L Glutamyl L alanine in the cytosol. G glutamyltransferase (EC 2.3.2.2), encoded by WP_019172566.1.

Subsystem: Other Amino Acid Metabolism